# Degradation of flavonoids - Rickettsia sp. MEAM1 (Bemisia tabaci)
KEGG pathway ric00946
Organism: Rickettsia sp. MEAM1 (Bemisia tabaci) (Prokaryotes > Bacteria > Alphaproteobacteria > Rickettsia)
The steps and any description are KEGG's general ones. This genome's genes are matched to them by orthology.
Only part of this genome's gene assignments is listed here.
Class: Metabolism > Biosynthesis of other secondary metabolites

Reactions
Daidzin => Daidzein. Daidzin + H2O <=> Daidzein + beta-D-Glucose (R13051, EC 3.2.1.21). Catalysed by beta-glucosidase: BA173_02780.
Genistin => Genistein. Genistin + H2O <=> Genistein + beta-D-Glucose (R13052, EC 3.2.1.21). Catalysed by beta-glucosidase: BA173_02780.
Isoquercitrin => Quercetin. Isoquercitrin + H2O <=> Quercetin + beta-D-Glucose (R13065, EC 3.2.1.21). Catalysed by beta-glucosidase: BA173_02780.
Naringenin 7-O-beta-D-glucoside => Naringenin. Naringenin 7-O-beta-D-glucoside + H2O <=> Naringenin + beta-D-Glucose (R13081, EC 3.2.1.21). Catalysed by beta-glucosidase: BA173_02780.
